MapMan bin: RNA processing > organelle machinery > pre-mRNA splicing > plastidial RNA splicing > group-II intron splicing
Species: Erigeron canadensis
Database: MapMan bin assignment (PLAZA 5.0)
Identifier: 16.11.4.1.1
Parent bin: RNA processing > organelle machinery > pre-mRNA splicing > plastidial RNA splicing
Child terms with annotated genes: RNA processing > organelle machinery > pre-mRNA splicing > plastidial RNA splicing > group-II intron splicing > cPTH splicing factor (1); RNA processing > organelle machinery > pre-mRNA splicing > plastidial RNA splicing > group-II intron splicing > splicing factor (WSL4) (1); RNA processing > organelle machinery > pre-mRNA splicing > plastidial RNA splicing > group-II intron splicing > splicing factor (PBF2) (1); RNA processing > organelle machinery > pre-mRNA splicing > plastidial RNA splicing > group-II intron splicing > ribonuclease (RNC1) (1); RNA processing > organelle machinery > pre-mRNA splicing > plastidial RNA splicing > group-II intron splicing > RNA helicase (ISE2) (1); RNA processing > organelle machinery > pre-mRNA splicing > plastidial RNA splicing > group-II intron splicing > basal splicing factor (WTF1) (1); RNA processing > organelle machinery > pre-mRNA splicing > plastidial RNA splicing > group-II intron splicing > basal splicing factor (RH3) (2); RNA processing > organelle machinery > pre-mRNA splicing > plastidial RNA splicing > group-II intron splicing > splicing factor (mTERF4) (1); RNA processing > organelle machinery > pre-mRNA splicing > plastidial RNA splicing > group-II intron splicing > splicing factor (THA8) (1); RNA processing > organelle machinery > pre-mRNA splicing > plastidial RNA splicing > group-II intron splicing > splicing factor (CRS1) (1); RNA processing > organelle machinery > pre-mRNA splicing > plastidial RNA splicing > group-II intron splicing > CRS2-CAF splicing factor complexes (3)

RNA processing > organelle machinery > pre-mRNA splicing > plastidial RNA splicing > group-II intron splicing > cPTH splicing factor (1):
ECA232G2421

RNA processing > organelle machinery > pre-mRNA splicing > plastidial RNA splicing > group-II intron splicing > splicing factor (WSL4) (1):
- ECA247G1663

RNA processing > organelle machinery > pre-mRNA splicing > plastidial RNA splicing > group-II intron splicing > splicing factor (PBF2) (1):
ECA236G1169

RNA processing > organelle machinery > pre-mRNA splicing > plastidial RNA splicing > group-II intron splicing > ribonuclease (RNC1) (1):
ECA238G1085

RNA processing > organelle machinery > pre-mRNA splicing > plastidial RNA splicing > group-II intron splicing > RNA helicase (ISE2) (1):
- ECA246G0840

RNA processing > organelle machinery > pre-mRNA splicing > plastidial RNA splicing > group-II intron splicing > basal splicing factor (WTF1) (1):
ECA233G1137

RNA processing > organelle machinery > pre-mRNA splicing > plastidial RNA splicing > group-II intron splicing > basal splicing factor (RH3) (2):
ECA234G3759, ECA236G1741

RNA processing > organelle machinery > pre-mRNA splicing > plastidial RNA splicing > group-II intron splicing > splicing factor (mTERF4) (1):
ECA247G3292

RNA processing > organelle machinery > pre-mRNA splicing > plastidial RNA splicing > group-II intron splicing > splicing factor (THA8) (1):
- ECA233G0963

RNA processing > organelle machinery > pre-mRNA splicing > plastidial RNA splicing > group-II intron splicing > splicing factor (CRS1) (1):
ECA238G0576

RNA processing > organelle machinery > pre-mRNA splicing > plastidial RNA splicing > group-II intron splicing > CRS2-CAF splicing factor complexes (3):
ECA232G0641, ECA240G3615, ECA246G0197
